A KEGG organism pathway
Organism: Baudoinia panamericana (Eukaryotes > Fungi > Ascomycetes > Dothideomycetes)
Derived from the reference map by orthology, which does not show that the pathway is active here.
Only part of this genome's gene assignments is listed here.

## Reactions
- Cyanamide => Urea. Urea <=> Cyanamide + H2O (R00778, EC 4.2.1.69). Catalysed by cyanamide hydratase: BAUCODRAFT_188070.
- Urea => CO2. Urea + H2O <=> CO2 + 2 Ammonia (R00131, EC 3.5.1.5). Catalysed by urease: BAUCODRAFT_22248.
- Urea => Urea-1-carboxylate. ATP + Urea + HCO3- <=> ADP + Orthophosphate + Urea-1-carboxylate (R00774, EC 6.3.4.6). Catalysed by urea/guanidine carboxylase: BAUCODRAFT_107733.
- Urea => HCO3-. Urea + 2 H2O <=> HCO3- + 2 Ammonia (R13420, EC 3.5.1.5). Catalysed by urease: BAUCODRAFT_22248.
- ATP + Guanidine + HCO3- <=> ADP + Orthophosphate + Carboxyguanidine (R13626, EC 6.3.4.26). Catalysed by urea/guanidine carboxylase: BAUCODRAFT_107733.

Name of this pathway: Atrazine degradation - Baudoinia panamericana
KEGG pathway bcom00791
Class: Metabolism > Xenobiotics biodegradation and metabolism
